Serine biosynthesis in Candidatus Nanosynbacter lyticus TM7x

Genome GCF_000803625.1 (Other_Bacteria); 1 of 4 orthologous groups present.

- GlyA, Glycine/serine hydroxymethyltransferase (COG0112; EC 2.1.2.1): TM7x_RS02935 (WP_039327706.1, 422 aa)
Not found in this genome: SerA (COG0111), SerC (COG1932), SerB (COG0560)
